L-proline biosynthesis in Photobacterium marinum

Class: Amino-acid biosynthesis. Proteins placed by automatic annotation (unreviewed entries).

Sub-pathway: L-glutamate 5-semialdehyde from L-glutamate
Step 1 of 2: glutamate 5-kinase (EC 2.7.2.11). Genes: proB (C942_01750, L8JAC8)
  L-glutamate + ATP = L-glutamyl 5-phosphate + ADP [RHEA:14877]
Step 2 of 2: glutamate-5-semialdehyde dehydrogenase (EC 1.2.1.41). Genes: proA (C942_01749, L8JCQ7)
  L-glutamate 5-semialdehyde + phosphate + NADP(+) = L-glutamyl 5-phosphate + NADPH + H(+) [RHEA:19541]

Sub-pathway: L-proline from L-glutamate 5-semialdehyde
Step 1 of 1: pyrroline-5-carboxylate reductase (EC 1.5.1.2). Genes: proC (C942_01106, L8JCS8)
  L-proline + NADP(+) = (S)-1-pyrroline-5-carboxylate + NADPH + 2 H(+) [RHEA:14109]
  L-proline + NAD(+) = (S)-1-pyrroline-5-carboxylate + NADH + 2 H(+) [RHEA:14105]
